Glycogen biosynthesis in Nitrospira lenta

Class: Glycan biosynthesis. Proteins placed by automatic annotation (unreviewed entries).

Member: glucose-1-phosphate adenylyltransferase (EC 2.7.7.27). Genes: glgC (NITLEN_30163, A0A330L5Y2), glgC (NITLEN_30369, A0A330L6J2)
  alpha-D-glucose 1-phosphate + ATP + H(+) = ADP-alpha-D-glucose + diphosphate [RHEA:12120]
Member: starch synthase (EC 2.4.1.21). Genes: glgA (NITLEN_40002, A0A330L8F2)
  [(1->4)-alpha-D-glucosyl](n) + ADP-alpha-D-glucose = [(1->4)-alpha-D-glucosyl](n+1) + ADP + H(+) [RHEA:18189]
Other members. Genes: glgB (NITLEN_30153, A0A330L5W8), glgB (NITLEN_30378, A0A330L6Z5)
